Organism: Fragaria vesca
Source: MapMan bin assignment (PLAZA 5.0)

Genes assigned to this bin (22):
FvH4_1g02700, FvH4_1g04240, FvH4_1g05630, FvH4_1g18900, FvH4_2g20500, FvH4_2g22520, FvH4_2g22530, FvH4_2g28970, FvH4_2g35280, FvH4_4g02260, FvH4_4g02280, FvH4_4g04700, FvH4_4g08200, FvH4_4g21780, FvH4_4g26700, FvH4_5g33790, FvH4_6g02860, FvH4_6g02870, FvH4_6g30850, FvH4_6g30860, FvH4_6g31930, FvH4_6g32450

MapMan bin: Phytohormone action > auxin > perception and signal transduction > transcriptional repressor (IAA/AUX)
Identifier: 11.2.2.2
Parent bin: Phytohormone action > auxin > perception and signal transduction
